Clusters of the STRING functional association network
Organism: Daphnia magna
Each line gives the genes, then the name.

APZ42_019019, APZ42_027313, APZ42_033256, APZ42_014495, APZ42_026236, APZ42_018359, APZ42_020242, APZ42_021092, APZ42_017917, APZ42_024809, APZ42_011802, APZ42_016307, APZ42_004669, APZ42_028326, APZ42_025128, APZ42_018141, APZ42_017145 -> Mixed, incl. Ephrin signaling, and Rho (Ras homology) subfamily of Ras-like small GTPases
APZ42_014821, APZ42_021806, APZ42_033292, APZ42_012190, APZ42_017655, APZ42_017057, APZ42_034019, EOG090X0PCK, APZ42_017029, APZ42_013640, EOG090X02QS, EOG090X09KD, EOG090X0NWO, APZ42_022245, APZ42_021558, APZ42_012093, APZ42_011724, EOG090X0F8Z, APZ42_017061, APZ42_011824, APZ42_011517, APZ42_011543, APZ42_002383, APZ42_002941, APZ42_015050, APZ42_014613, APZ42_013593, APZ42_013642, APZ42_013507, APZ42_012562, APZ42_012032, APZ42_010900, APZ42_005758, APZ42_005470, APZ42_003221, APZ42_034474, APZ42_033696, EOG090X0J86, APZ42_030367, APZ42_029355, APZ42_029427, APZ42_028685, APZ42_028353, APZ42_027786, APZ42_027674, APZ42_023368, APZ42_023284, APZ42_021155, APZ42_020719, APZ42_019440, APZ42_018622, APZ42_018498, APZ42_018043, APZ42_017810, APZ42_017703, APZ42_017597, APZ42_016661, APZ42_016640, APZ42_016228 -> RNA Polymerase II Transcription Elongation, and Double-strand break repair via classical nonhomologous end joining
APZ42_014821, APZ42_021806, APZ42_033292, APZ42_012190, APZ42_017655, APZ42_017057, APZ42_034019, EOG090X0PCK, APZ42_017029, APZ42_013640, EOG090X0NWO, APZ42_022245, APZ42_021558, APZ42_012093, APZ42_017061, APZ42_011517, APZ42_011543, APZ42_002383, APZ42_015050, APZ42_013593, APZ42_013642, APZ42_012562, APZ42_012032, APZ42_010900, APZ42_005758, APZ42_005470, APZ42_034474, EOG090X0J86, APZ42_029355, APZ42_029427, APZ42_028685, APZ42_027674, APZ42_023284, APZ42_021155, APZ42_018498, APZ42_018043, APZ42_017703, APZ42_016661 -> RNA Polymerase II Transcription Elongation, and Double-strand break repair via classical nonhomologous end joining
APZ42_014821, APZ42_021806, APZ42_012190, APZ42_017655, APZ42_017057, APZ42_034019, EOG090X0PCK, APZ42_017029, EOG090X0NWO, APZ42_022245, APZ42_012093, APZ42_017061, APZ42_011517, APZ42_011543, APZ42_002383, APZ42_015050, APZ42_013593, APZ42_013642, APZ42_012562, APZ42_012032, APZ42_010900, APZ42_005758, APZ42_005470, APZ42_034474, EOG090X0J86, APZ42_029355, APZ42_029427, APZ42_027674, APZ42_021155, APZ42_018498, APZ42_018043, APZ42_017703, APZ42_016661 -> RNA Polymerase II Transcription Elongation
APZ42_014821, APZ42_021806, APZ42_012190, APZ42_017655, APZ42_017057, APZ42_034019, EOG090X0PCK, EOG090X0NWO, APZ42_022245, APZ42_012093, APZ42_017061, APZ42_011517, APZ42_011543, APZ42_015050, APZ42_013593, APZ42_013642, APZ42_012562, APZ42_012032, APZ42_010900, APZ42_034474, EOG090X0J86, APZ42_029355, APZ42_029427, APZ42_027674, APZ42_018498, APZ42_018043, APZ42_017703 -> RNA Polymerase II Transcription Elongation
APZ42_014821, APZ42_021806, APZ42_012190, APZ42_017655, EOG090X0PCK, EOG090X0NWO, APZ42_012093, APZ42_017061, APZ42_011517, APZ42_011543, APZ42_015050, APZ42_013593, APZ42_013642, APZ42_012562, APZ42_012032, APZ42_010900, APZ42_034474, EOG090X0J86, APZ42_029427, APZ42_027674, APZ42_018498, APZ42_018043 -> RNA Polymerase II Transcription Elongation
APZ42_021806, APZ42_012190, APZ42_017655, EOG090X0PCK, EOG090X0NWO, APZ42_012093, APZ42_017061, APZ42_011517, APZ42_011543, APZ42_013593, APZ42_034474, EOG090X0J86, APZ42_029427, APZ42_018043 -> Formation of RNA Pol II elongation complex
APZ42_017655, EOG090X0PCK, APZ42_012093, APZ42_017061, EOG090X0J86 -> RNA polymerase II, core complex
APZ42_019019, APZ42_033256, APZ42_014495, APZ42_026236, APZ42_021092, APZ42_017917, APZ42_024809, APZ42_011802, APZ42_016307, APZ42_004669, APZ42_028326 -> Ephrin signaling, and Rho (Ras homology) subfamily of Ras-like small GTPases
APZ42_021806, APZ42_012190, APZ42_011517, APZ42_034474, APZ42_018043 -> Regulation of histone H3-K4 trimethylation, and RNA polymerase II C-terminal domain binding
APZ42_014495, APZ42_026236, APZ42_017917, APZ42_024809, APZ42_004669, APZ42_028326 -> Mixed, incl. Rho (Ras homology) subfamily of Ras-like small GTPases, and Leading edge cell differentiation
APZ42_014821, APZ42_013642, APZ42_012032, APZ42_010900, APZ42_027674 -> TFIIS helical bundle-like domain, and HHH domain 9
APZ42_017057, APZ42_034019, APZ42_022245, APZ42_029355, APZ42_017703 -> DNA-directed RNA polymerase, subunit 2, hybrid-binding domain superfamily, and Dephosphorylation of RNA polymerase II C-terminal domain
APZ42_017029, APZ42_002383, APZ42_005758, APZ42_005470, APZ42_021155, APZ42_016661 -> Double-strand break repair via classical nonhomologous end joining, and Nucleoside binding
EOG090X02QS, EOG090X09KD, APZ42_011724, EOG090X0F8Z, APZ42_011824, APZ42_002941, APZ42_013507, APZ42_003221, APZ42_030367, APZ42_028353, APZ42_027786, APZ42_023368, APZ42_020719, APZ42_019440, APZ42_018622, APZ42_017810, APZ42_017597, APZ42_016228 -> Formation of RNA Pol II elongation complex
EOG090X09KD, APZ42_011724, APZ42_002941, APZ42_013507, APZ42_030367, APZ42_027786, APZ42_023368, APZ42_020719, APZ42_019440, APZ42_017810, APZ42_017597, APZ42_016228 -> Mixed, incl. Nuclear cyclin-dependent protein kinase holoenzyme complex, and ELL/occludin family
APZ42_011724, APZ42_002941, APZ42_020719, APZ42_017810, APZ42_016228 -> Super elongation complex, and ELL/occludin family
EOG090X09KD, APZ42_030367, APZ42_027786, APZ42_019440, APZ42_017597 -> Nuclear cyclin-dependent protein kinase holoenzyme complex, and Transcription elongation factor, TFIIS/CRSP70, N-terminal, sub-type
EOG090X02QS, EOG090X0F8Z, APZ42_011824, APZ42_028353, APZ42_018622 -> NELF complex
APZ42_015392, APZ42_023547, APZ42_016450, APZ42_014754, APZ42_017207, APZ42_027379, EOG090X0BPM, EOG090X0HZC, APZ42_010999, APZ42_014299, APZ42_032789, APZ42_027296, APZ42_018611, APZ42_028327, APZ42_032266, APZ42_015656, EOG090X080D, APZ42_015388, APZ42_014775, APZ42_014223, APZ42_011202, APZ42_011516, APZ42_007381, APZ42_007103, APZ42_005780, APZ42_005682, APZ42_002910, APZ42_001709, APZ42_001708, APZ42_034382, APZ42_033473, APZ42_033485, APZ42_029692, APZ42_026775, APZ42_026818, APZ42_026689, APZ42_024017, APZ42_024009, APZ42_024207, APZ42_023277, APZ42_021927, APZ42_021312, APZ42_021138, APZ42_021147, APZ42_020331, APZ42_019925, APZ42_019453, APZ42_019320, APZ42_018309, APZ42_016542, APZ42_016184, APZ42_003694 -> Transcription initiation from RNA polymerase II promoter, and Establishment of sister chromatid cohesion
APZ42_015392, APZ42_023547, APZ42_016450, APZ42_014754, APZ42_017207, APZ42_027379, EOG090X0BPM, EOG090X0HZC, APZ42_010999, APZ42_014299, APZ42_032789, APZ42_027296, APZ42_018611, APZ42_028327, APZ42_032266, APZ42_015656, EOG090X080D, APZ42_015388, APZ42_014775, APZ42_014223, APZ42_011202, APZ42_007381, APZ42_007103, APZ42_005780, APZ42_005682, APZ42_002910, APZ42_001709, APZ42_001708, APZ42_034382, APZ42_033485, APZ42_029692, APZ42_026775, APZ42_026818, APZ42_026689, APZ42_024017, APZ42_024009, APZ42_024207, APZ42_021927, APZ42_021138, APZ42_021147, APZ42_019925, APZ42_019453, APZ42_019320, APZ42_018309, APZ42_016542, APZ42_016184, APZ42_003694 -> Transcription initiation from RNA polymerase II promoter, and Establishment of sister chromatid cohesion
APZ42_015392, APZ42_016450, APZ42_014754, APZ42_017207, APZ42_027379, EOG090X0BPM, EOG090X0HZC, APZ42_010999, APZ42_014299, APZ42_032789, APZ42_027296, APZ42_018611, APZ42_028327, APZ42_032266, APZ42_015656, EOG090X080D, APZ42_015388, APZ42_014775, APZ42_011202, APZ42_007381, APZ42_007103, APZ42_005780, APZ42_005682, APZ42_002910, APZ42_001709, APZ42_001708, APZ42_034382, APZ42_029692, APZ42_026818, APZ42_026689, APZ42_024017, APZ42_024009, APZ42_024207, APZ42_021927, APZ42_021138, APZ42_021147, APZ42_019925, APZ42_019453, APZ42_019320, APZ42_016542, APZ42_016184, APZ42_003694 -> Transcription initiation from RNA polymerase II promoter, and Establishment of sister chromatid cohesion
APZ42_015392, APZ42_016450, APZ42_014754, APZ42_017207, APZ42_027379, EOG090X0BPM, EOG090X0HZC, APZ42_010999, APZ42_014299, APZ42_032789, APZ42_027296, APZ42_018611, APZ42_028327, APZ42_032266, APZ42_015656, EOG090X080D, APZ42_015388, APZ42_014775, APZ42_011202, APZ42_005780, APZ42_005682, APZ42_002910, APZ42_001709, APZ42_034382, APZ42_029692, APZ42_026818, APZ42_026689, APZ42_024009, APZ42_024207, APZ42_021138, APZ42_021147, APZ42_019925, APZ42_019453, APZ42_019320, APZ42_016542, APZ42_016184, APZ42_003694 -> Transcription initiation from RNA polymerase II promoter, and Helicase superfamily 1/2, DinG/Rad3-like
APZ42_015392, APZ42_016450, APZ42_014754, APZ42_017207, APZ42_027379, EOG090X0BPM, EOG090X0HZC, APZ42_010999, APZ42_014299, APZ42_032789, APZ42_027296, APZ42_018611, APZ42_028327, APZ42_032266, APZ42_015656, EOG090X080D, APZ42_015388, APZ42_014775, APZ42_011202, APZ42_002910, APZ42_034382, APZ42_029692, APZ42_026818, APZ42_026689, APZ42_024009, APZ42_024207, APZ42_021138, APZ42_021147, APZ42_019925, APZ42_019453, APZ42_019320, APZ42_016542 -> Transcription initiation from RNA polymerase II promoter
APZ42_014754, APZ42_017207, EOG090X0BPM, APZ42_010999, APZ42_014299, APZ42_032789, APZ42_018611, APZ42_032266, EOG090X080D, APZ42_015388, APZ42_014775, APZ42_011202, APZ42_034382, APZ42_029692, APZ42_026818, APZ42_026689, APZ42_021138, APZ42_019320 -> Transcription initiation from RNA polymerase II promoter
APZ42_019019, APZ42_033256, APZ42_021092, APZ42_011802, APZ42_016307 -> Ephrin signaling
APZ42_014754, EOG090X0BPM, APZ42_010999, APZ42_014299, APZ42_018611, APZ42_032266, EOG090X080D, APZ42_015388, APZ42_034382, APZ42_029692, APZ42_026818, APZ42_021138, APZ42_019320 -> Transcription factor TFIIH holo complex, and RNA polymerase II general transcription initiation factor binding
APZ42_010999, APZ42_014299, APZ42_018611, APZ42_015388, APZ42_021138 -> protein-DNA complex remodeling
APZ42_014754, APZ42_032266, APZ42_034382, APZ42_029692, APZ42_019320 -> RNA polymerase II general transcription initiation factor binding, and Transcription factor TFIIA complex
APZ42_015392, APZ42_016450, APZ42_027379, EOG090X0HZC, APZ42_027296, APZ42_015656, APZ42_024009, APZ42_021147, APZ42_019925, APZ42_019453, APZ42_016542 -> Transcription factor TFIID complex
APZ42_016450, EOG090X0HZC, APZ42_015656, APZ42_024009, APZ42_019925, APZ42_016542 -> Transcription factor TFIID complex
APZ42_023273, APZ42_013465, APZ42_006478, APZ42_031837, APZ42_024415, EOG090X07I2, APZ42_023597 -> 7-methylguanosine mRNA capping, and mRNA capping enzyme, catalytic domain
EOG090X0DHL, APZ42_021252, APZ42_012240, APZ42_022875, APZ42_013604, APZ42_031489, APZ42_020316, APZ42_014762, APZ42_015495, APZ42_026392, APZ42_019866, APZ42_022512, APZ42_013222, APZ42_022464, EOG090X0LKA, APZ42_008325, APZ42_001241, APZ42_001074, APZ42_031327, APZ42_004441, APZ42_014918, APZ42_014809, APZ42_013907, APZ42_013798, APZ42_013741, APZ42_013205, APZ42_011809, APZ42_006720, APZ42_002657, APZ42_001712, APZ42_001603, APZ42_001346, APZ42_001344, APZ42_034605, EOG090X0C93, APZ42_033697, APZ42_033349, EOG090X0LBP, APZ42_032284, APZ42_030245, APZ42_028550, APZ42_028255, APZ42_027562, APZ42_026457, APZ42_026494, APZ42_022945, APZ42_021819, APZ42_020950, APZ42_019938, APZ42_017262, APZ42_016807 -> RNA Polymerase III Transcription Initiation From Type 1 Promoter, and RNA polymerase I complex
EOG090X0DHL, APZ42_021252, APZ42_022875, APZ42_013604, APZ42_031489, APZ42_020316, APZ42_026392, APZ42_019866, APZ42_022512, APZ42_013222, APZ42_022464, EOG090X0LKA, APZ42_008325, APZ42_001241, APZ42_001074, APZ42_031327, APZ42_004441, APZ42_014918, APZ42_014809, APZ42_013907, APZ42_013798, APZ42_013741, APZ42_013205, APZ42_006720, APZ42_002657, APZ42_001603, APZ42_001346, APZ42_001344, EOG090X0C93, APZ42_033697, EOG090X0LBP, APZ42_032284, APZ42_030245, APZ42_028550, APZ42_028255, APZ42_027562, APZ42_026457, APZ42_026494, APZ42_022945, APZ42_021819, APZ42_020950, APZ42_019938, APZ42_017262, APZ42_016807 -> RNA Polymerase III Transcription Initiation From Type 2 Promoter, and RNA polymerase I complex
EOG090X0DHL, APZ42_021252, APZ42_022875, APZ42_013604, APZ42_031489, APZ42_020316, APZ42_026392, APZ42_019866, APZ42_022512, APZ42_013222, APZ42_022464, EOG090X0LKA, APZ42_001241, APZ42_001074, APZ42_031327, APZ42_014918, APZ42_014809, APZ42_013907, APZ42_013798, APZ42_013741, APZ42_013205, APZ42_006720, APZ42_001603, APZ42_001346, APZ42_001344, APZ42_033697, EOG090X0LBP, APZ42_032284, APZ42_030245, APZ42_028550, APZ42_028255, APZ42_027562, APZ42_026457, APZ42_026494, APZ42_022945, APZ42_021819, APZ42_020950, APZ42_017262, APZ42_016807 -> RNA Polymerase III Transcription Initiation From Type 2 Promoter, and RNA polymerase I complex
EOG090X0DHL, APZ42_022875, APZ42_020316, APZ42_026392, APZ42_013222, APZ42_001074, APZ42_031327, APZ42_014918, APZ42_014809, APZ42_013798, APZ42_001603, APZ42_033697, APZ42_030245, APZ42_026457, APZ42_021819, APZ42_016807 -> RNA Polymerase III Transcription Initiation From Type 2 Promoter
EOG090X0DHL, APZ42_022875, APZ42_020316, APZ42_013222, APZ42_014918, APZ42_014809, APZ42_013798, APZ42_001603, APZ42_033697, APZ42_021819 -> RNA polymerase III complex
EOG090X0DHL, APZ42_022875, APZ42_020316, APZ42_013222, APZ42_014918 -> Transcription initiation from RNA polymerase III promoter, and RNA polymerases D
APZ42_021252, APZ42_013604, APZ42_031489, APZ42_019866, APZ42_022464, EOG090X0LKA, APZ42_001241, APZ42_013907, APZ42_013205, EOG090X0LBP, APZ42_028255, APZ42_027562, APZ42_026494, APZ42_020950, APZ42_017262 -> RNA polymerase I complex, and Positive regulation of transcription by RNA polymerase III
APZ42_021252, APZ42_013604, APZ42_019866, APZ42_022464, EOG090X0LKA, APZ42_013205, EOG090X0LBP, APZ42_028255, APZ42_027562, APZ42_026494 -> RNA polymerase I complex
